Pathway: Pentose phosphate pathway - Candidatus Electrothrix scaldis
KEGG pathway esd00030
Organism: Candidatus Electrothrix scaldis (Prokaryotes > Bacteria > Thermodesulfobacteriota > Electrothrix)
Projected from a reference pathway through KEGG orthologs, so not all of it need apply to this organism.
Class: Metabolism > Carbohydrate metabolism

Pentose phosphate pathway, non-oxidative phase, fructose-6P => ribose-5P (module M00007, complete in this genome)
(1) D-Fructose 6-phosphate + D-Glyceraldehyde 3-phosphate <=> D-Erythrose 4-phosphate + D-Xylulose 5-phosphate (R01067, EC 2.2.1.1). Catalysed by transketolase: SD837_16490.
(2) D-Erythrose 4-phosphate + D-Fructose 6-phosphate <=> Sedoheptulose 7-phosphate + D-Glyceraldehyde 3-phosphate. Sedoheptulose 7-phosphate + D-Glyceraldehyde 3-phosphate <=> D-Erythrose 4-phosphate + D-Fructose 6-phosphate (R08575, EC 2.2.1.2). Catalysed by transaldolase: fsa (SD837_02515).
(3) Sedoheptulose 7-phosphate + D-Glyceraldehyde 3-phosphate <=> D-Ribose 5-phosphate + D-Xylulose 5-phosphate (R01641, EC 2.2.1.1). Catalysed by transketolase: SD837_16490.
(4) D-Xylulose 5-phosphate <=> D-Ribulose 5-phosphate. D-Ribulose 5-phosphate <=> D-Xylulose 5-phosphate (R01529, EC 5.1.3.1). Catalysed by ribulose-phosphate 3-epimerase: rpe (SD837_01440).
(5) D-Ribulose 5-phosphate <=> D-Ribose 5-phosphate. D-Ribose 5-phosphate <=> D-Ribulose 5-phosphate (R01056, EC 5.3.1.6). Catalysed by ribose 5-phosphate isomerase B: rpiB (SD837_03710).

Entner-Doudoroff pathway, glucose-6P => glyceraldehyde-3P + pyruvate (module M00008, complete in this genome)
(1) beta-D-Glucose 6-phosphate => D-Glucono-1,5-lactone 6-phosphate. beta-D-Glucose 6-phosphate + NADP+ <=> D-Glucono-1,5-lactone 6-phosphate + NADPH + H+ (R02736, EC 1.1.1.363, 1.1.1.49). Catalysed by glucose-6-phosphate 1-dehydrogenase: zwf (SD837_02780).
(2) D-Glucono-1,5-lactone 6-phosphate => 6-Phospho-D-gluconate. D-Glucono-1,5-lactone 6-phosphate + H2O <=> 6-Phospho-D-gluconate (R02035, EC 3.1.1.31). Catalysed by 6-phosphogluconolactonase: pgl (SD837_04030).
(3) 6-Phospho-D-gluconate => 2-Dehydro-3-deoxy-6-phospho-D-gluconate. 6-Phospho-D-gluconate <=> 2-Dehydro-3-deoxy-6-phospho-D-gluconate + H2O (R02036, EC 4.2.1.12). Catalysed by phosphogluconate dehydratase: edd (SD837_03810).
(4) 2-Dehydro-3-deoxy-6-phospho-D-gluconate <=> D-Glyceraldehyde 3-phosphate + Pyruvate (R05605, EC 4.1.2.14). Catalysed by 2-dehydro-3-deoxyphosphogluconate aldolase / (4S)-4-hydroxy-2-oxoglutarate aldolase: SD837_03815.

Pentose phosphate pathway (Pentose phosphate cycle) (module M00004, partly present)
(1) beta-D-Glucose 6-phosphate => D-Glucono-1,5-lactone 6-phosphate. Reaction R02736 (zwf), as in step 1 of module M00008. Alternatively: beta-D-Glucose 6-phosphate + NAD+ <=> D-Glucono-1,5-lactone 6-phosphate + NADH + H+ (R10907, EC 1.1.1.363). Catalysed by glucose-6-phosphate 1-dehydrogenase: zwf.
(2) D-Glucono-1,5-lactone 6-phosphate => 6-Phospho-D-gluconate. Reaction R02035 (pgl), as in step 2 of module M00008.
(3) 6-Phospho-D-gluconate => D-Ribulose 5-phosphate. Reaction R01528 or R10221. No gene is listed for this step.
(4) D-Ribulose 5-phosphate <=> D-Xylulose 5-phosphate. Reaction R01529 (rpe), as in step 4 of module M00007.
(5) From the product of step 3: D-Ribulose 5-phosphate <=> D-Ribose 5-phosphate. Reaction R01056 (rpiB), as in step 5 of module M00007.
(6) D-Ribose 5-phosphate + D-Xylulose 5-phosphate <=> Sedoheptulose 7-phosphate + D-Glyceraldehyde 3-phosphate. Reaction R01641 (SD837_16490), as in step 3 of module M00007.
(7) Sedoheptulose 7-phosphate + D-Glyceraldehyde 3-phosphate <=> D-Erythrose 4-phosphate + D-Fructose 6-phosphate. Reaction R08575 (fsa), as in step 2 of module M00007.
(8) D-Erythrose 4-phosphate + D-Xylulose 5-phosphate <=> D-Fructose 6-phosphate + D-Glyceraldehyde 3-phosphate. Reaction R01067 (SD837_16490), as in step 1 of module M00007.
(9) D-Fructose 6-phosphate <=> alpha-D-Glucose 6-phosphate. alpha-D-Glucose 6-phosphate <=> D-Fructose 6-phosphate (R13199, EC 5.3.1.9). Catalysed by glucose-6-phosphate isomerase: SD837_01450.
(10) alpha-D-Glucose 6-phosphate <=> beta-D-Glucose 6-phosphate (R02739, EC 5.3.1.9). Catalysed by glucose-6-phosphate isomerase: SD837_01450.

Formaldehyde assimilation, ribulose monophosphate pathway (module M00345, partly present)
(1) D-Ribulose 5-phosphate + Formaldehyde <=> D-arabino-Hex-3-ulose 6-phosphate. Reaction R05338. No gene is listed for this step.
(2) D-arabino-Hex-3-ulose 6-phosphate <=> D-Fructose 6-phosphate. Reaction R05339. No gene is listed for this step.
(3) D-Fructose 6-phosphate => D-Fructose 1,6-bisphosphate. ATP + D-Fructose 6-phosphate <=> ADP + D-Fructose 1,6-bisphosphate (R00756, EC 2.7.1.11). Catalysed by ATP-dependent phosphofructokinase / diphosphate-dependent phosphofructokinase: SD837_06950.
(4) D-Fructose 1,6-bisphosphate <=> D-Glyceraldehyde 3-phosphate. D-Fructose 1,6-bisphosphate <=> Glycerone phosphate + D-Glyceraldehyde 3-phosphate (R01068, EC 4.1.2.13). Catalysed by fructose-bisphosphate aldolase, class II: SD837_10635.

Further reactions
- D-Ribose 5-phosphate <=> 5-Phospho-alpha-D-ribose 1-diphosphate. ATP + D-Ribose 5-phosphate <=> AMP + 5-Phospho-alpha-D-ribose 1-diphosphate (R01049, EC 2.7.6.1). Catalysed by ribose-phosphate pyrophosphokinase: prs (SD837_16210), SD837_18205.
- D-Fructose 6-phosphate <=> D-Fructose 1,6-bisphosphate. Diphosphate + D-Fructose 6-phosphate <=> Orthophosphate + D-Fructose 1,6-bisphosphate (R00764, EC 2.7.1.90). Catalysed by ATP-dependent phosphofructokinase / diphosphate-dependent phosphofructokinase: SD837_06950.
- D-Fructose 1,6-bisphosphate => D-Fructose 6-phosphate. D-Fructose 1,6-bisphosphate + H2O <=> D-Fructose 6-phosphate + Orthophosphate (R00762, EC 3.1.3.11). Catalysed by fructose-1,6-bisphosphatase I: fbp (SD837_18075).
- alpha-D-Glucose 6-phosphate <=> beta-D-Fructose 6-phosphate (R02740, EC 5.3.1.9). Catalysed by glucose-6-phosphate isomerase: SD837_01450.
- alpha-D-Ribose 1-phosphate <=> D-Ribose 5-phosphate (R01057, EC 5.4.2.2). Catalysed by phosphoglucomutase: pgm (SD837_00895); phosphomannomutase / phosphoglucomutase: SD837_09330.

Modules complete in this genome
- PRPP biosynthesis, ribose-5P => PRPP (M00005)
- Pentose phosphate pathway, non-oxidative phase, fructose-6P => ribose-5P (M00007)
- Entner-Doudoroff pathway, glucose-6P => glyceraldehyde-3P + pyruvate (M00008)
